Organism: Selaginella moellendorffii
Source: MapMan bin assignment (PLAZA 5.0)

Genes assigned to this bin (1):
- SMO172G0051

MapMan bin: Protein translocation > mitochondrion > inner mitochondrion membrane TIM22 insertion system > component Tim10
Identifier: 23.2.4.4
Parent bin: Protein translocation > mitochondrion > inner mitochondrion membrane TIM22 insertion system
